Organism: Virgisporangium aurantiacum. Proteins placed by automatic annotation (unreviewed entries).

Other members. Genes: abnA (Vau01_027090, A0A8J3Z550)

Pathway: L-arabinan degradation (glycan metabolism) in Virgisporangium aurantiacum.
